# Virion - Herpesvirus - Cyprinodon tularosa (White Sands pupfish)
KEGG pathway ctul03266
Organism: Cyprinodon tularosa (White Sands pupfish) (Eukaryotes > Animals > Fishes > other Teleostei)
The steps and any description are KEGG's general ones. This genome's genes are matched to them by orthology.
Class: Genetic Information Processing > Information processing in viruses

Genes:
- ide (119782902): insulin-degrading enzyme [K01408; EC 3.4.24.56]
- 119772218: poliovirus receptor-related protein 1 [K06081]
- nectin1a (119775831): poliovirus receptor-related protein 1 [K06081]
- nectin1b (119782058): poliovirus receptor-related protein 1 [K06081]
- 119791452: integrin alpha-5-like [K06484]
- itga5 (119799401): integrin alpha-5 [K06484]
- 119783107: integrin beta-3-like [K06493]
- itgb3b (119792223): integrin beta-3b [K06493]
- si:ch73-22o12.1 (119782961): poliovirus receptor-related protein 2 [K06531]
- pvrl2l (119795034): poliovirus receptor-related protein 2 [K06531]
- 119795888: cation-independent mannose-6-phosphate receptor-like [K06564]
